Biotin biosynthesis in Vibrio ruber DSM 16370

Class: Cofactor biosynthesis. Proteins placed by automatic annotation (unreviewed entries).

Sub-pathway: 7,8-diaminononanoate from 8-amino-7-oxononanoate (SAM route)
Step 1 of 1: adenosylmethionine--8-amino-7-oxononanoate transaminase (EC 2.6.1.62). Genes: bioA (VR7878_00783, A0A1R4LDG8)
  (8S)-8-amino-7-oxononanoate + S-adenosyl-L-methionine = S-adenosyl-4-methylsulfanyl-2-oxobutanoate + (7R,8S)-7,8-diammoniononanoate [RHEA:16861]

Sub-pathway: biotin from 7,8-diaminononanoate
Step 1 of 2: dethiobiotin synthase (EC 6.3.3.3). Genes: bioD1 (VR7878_00787, A0A1R4LDL1)
  (7R,8S)-7,8-diammoniononanoate + CO2 + ATP = (4R,5S)-dethiobiotin + ADP + phosphate + 3 H(+) [RHEA:15805]
Step 2 of 2: biotin synthase (EC 2.8.1.6). Genes: bioB (VR7878_00784, A0A1R4LD04)
  (4R,5S)-dethiobiotin + (sulfur carrier)-SH + 2 reduced [2Fe-2S]-[ferredoxin] + 2 S-adenosyl-L-methionine = (sulfur carrier)-H + biotin + 2 5'-deoxyadenosine + 2 L-methionine + 2 oxidized [2Fe-2S]-[ferredoxin] [RHEA:22060]

Not placed at a step:
Member: malonyl-[acyl-carrier protein] O-methyltransferase (EC 2.1.1.197). Genes: bioC (VR7878_00786, A0A1R4LD36)
  malonyl-[ACP] + S-adenosyl-L-methionine = malonyl-[ACP] methyl ester + S-adenosyl-L-homocysteine [RHEA:17105]
Member: 8-amino-7-oxononanoate synthase (EC 2.3.1.47). Genes: bioF_1 (VR7878_00785, A0A1R4LDI3)
  6-carboxyhexanoyl-[ACP] + L-alanine + H(+) = (8S)-8-amino-7-oxononanoate + holo-[ACP] + CO2 [RHEA:42288]
Member: pimeloyl-[acyl-carrier protein] methyl ester esterase (EC 3.1.1.85). Genes: bioH (VR7878_02900, A0A1R4LPY2)
  6-carboxyhexanoyl-[ACP] methyl ester + H2O = 6-carboxyhexanoyl-[ACP] + methanol + H(+) [RHEA:42700]
